Tyrosine metabolism in Roseovarius azorensis DSM 100674
Subsystem of EMBL GEMs Roseovarius azorensis DSM 100674, a genome-scale metabolic model of Roseovarius azorensis DSM 100674. It holds 3 reactions and 1 gene.
The model file names no subsystems; reactions are grouped by the subsystem or pathway that their identifiers have in BiGG, VMH, KEGG or MetaCyc, so a group may be only a fragment of its pathway.

reaction | equation | compartment | EC | gene rule | PMID
4 carboxy 2 hydroxymuconate 6 semialdehyde dehydrogenase | H2O + NAD+ + 2-Hydroxy-5-carboxymethylmuconate-Semialdehyde -> 2 H+ + NADH + 5-Carboxymethyl-2-hydroxymuconate | cytosol | 1.2.1.60 | - | -
2-hydroxyhepta-2,4-diene-1,7-dioate isomerase | 2-Hydroxyhepta-2-4-dienedioate <-> 2-Oxohept-3-ene-1,7-dioate | cytosol | - | WP_093034182.1 | -
2-oxo-hept-3-ene-1,7-dioate hydratase | H2O + 2-Oxohept-3-ene-1,7-dioate -> 2,4-Dihydroxyhept-2-enedioate | cytosol | 4.2.1.- | - | -